Pathway: Protein export - Chryseolinea soli
KEGG pathway chk03060
Organism: Chryseolinea soli (Prokaryotes > Bacteria > Bacteroidota > Chryseolinea)
Genes are placed on KEGG's reference pathway by orthology. The organism may not use every step.
Class: Genetic Information Processing > Folding, sorting and degradation

Genes
  secY (D4L85_06110): preprotein translocase subunit SecY [K03076]
  secG (D4L85_22950): preprotein translocase subunit SecG [K03075]
  D4L85_06955: protein translocase subunit SecDF [K12257]
  yajC (D4L85_09555): preprotein translocase subunit YajC [K03210]
  yidC (D4L85_26235): membrane protein insertase YidC [K03217]
  secA (D4L85_09965): preprotein translocase subunit SecA [K03070; EC 7.4.2.8]
  D4L85_18510: signal recognition particle protein [K03106; EC 3.6.5.4]
  ffs (D4L85_20965): signal recognition particle sRNA small type [K01983]
  ftsY (D4L85_09675): signal recognition particle-docking protein FtsY [K03110]
  D4L85_19075: twin-arginine translocase TatA/TatE family subunit [K03116]
  D4L85_11720: twin-arginine translocase TatA/TatE family subunit [K03116]
  tatC (D4L85_08390): twin-arginine translocase subunit TatC [K03118]
  lepB (D4L85_25320): signal peptidase I [K03100; EC 3.4.21.89]
  lepB (D4L85_30130): signal peptidase I [K03100; EC 3.4.21.89]
  D4L85_11300: lipoprotein signal peptidase [K03101; EC 3.4.23.36]
  lspA (D4L85_11835): signal peptidase II [K03101; EC 3.4.23.36]
